Glutathione metabolism - Scleropages formosus (Asian bonytongue)
KEGG pathway sfm00480
Organism: Scleropages formosus (Asian bonytongue) (Eukaryotes > Animals > Fishes > other Teleostei)
Derived from the reference map by orthology, which does not show that the pathway is active here.
Class: Metabolism > Metabolism of other amino acids

## Glutathione biosynthesis, glutamate => glutathione (module M00118, complete in this genome)
1) L-Glutamate => gamma-L-Glutamyl-L-cysteine. ATP + L-Glutamate + L-Cysteine <=> ADP + Orthophosphate + gamma-L-Glutamyl-L-cysteine (R00894, EC 6.3.2.2). Catalysed by glutamate---cysteine ligase catalytic subunit: gclc (108932902); glutamate---cysteine ligase regulatory subunit: gclm (108919015).
2) gamma-L-Glutamyl-L-cysteine => Glutathione. ATP + gamma-L-Glutamyl-L-cysteine + Glycine <=> ADP + Orthophosphate + Glutathione (R00497, EC 6.3.2.3). Catalysed by glutathione synthase: gss (108936888).

## Further reactions
* gamma-L-Glutamyl-L-cysteine => L-Cysteine + 5-Oxoproline. gamma-L-Glutamyl-L-cysteine <=> 5-Oxoproline + L-Cysteine (R02743, EC 4.3.2.9). Catalysed by gamma-glutamylcyclotransferase: ggcta (108942523).
* 5-Oxoproline => L-Glutamate. ATP + 5-Oxoproline + 2 H2O <=> ADP + Orthophosphate + L-Glutamate (R00251, EC 3.5.2.9). Catalysed by 5-oxoprolinase (ATP-hydrolysing): oplah (108927571).
* NADPH + Glutathione disulfide => NADP+ + Glutathione. 2 Glutathione + NADP+ <=> Glutathione disulfide + NADPH + H+ (R00115, EC 1.8.1.7). Catalysed by glutathione reductase (NADPH): gsr (108920893), 108930903.
* Glutathione => Glutathione disulfide. Hydrogen peroxide + 2 Glutathione <=> Glutathione disulfide + 2 H2O (R00274, EC 1.11.1.9). Catalysed by glutathione peroxidase: gpx2 (108919495), gpx3 (108930118), gpx7 (108935436), 108937004, gpx8 (108938488), gpx9 (108939526).
* Glutathione => Cys-Gly + L-Glutamate. Glutathione + H2O <=> Cys-Gly + L-Glutamate (R00494, EC 3.4.19.13). Catalysed by gamma-glutamyltranspeptidase / glutathione hydrolase: ggt7 (108936923), ggt6 (108938410); gamma-glutamyltranspeptidase / glutathione hydrolase / leukotriene-C4 hydrolase: ggt1a (108921958), ggt5a (108921959), ggt5b (108933015), 108933611, 108935722.
* Cys-Gly => Glycine + L-Cysteine. Cys-Gly + H2O <=> L-Cysteine + Glycine (R00899, EC 3.4.11.1, 3.4.11.2). Catalysed by leucyl aminopeptidase: 108940392; aminopeptidase N: anpep (108926559), anpeplb (108926650), 108941278, 108941302; cytosol aminopeptidase: lap3 (108924412).
* Glutathione + L-Amino acid => (5-L-Glutamyl)-L-amino acid + Cys-Gly. Glutathione + L-Amino acid <=> Cys-Gly + (5-L-Glutamyl)-L-amino acid (R01262, EC 2.3.2.2). Catalysed by gamma-glutamyltranspeptidase / glutathione hydrolase: ggt7, ggt6; gamma-glutamyltranspeptidase / glutathione hydrolase / leukotriene-C4 hydrolase: ggt1a, ggt5a, ggt5b, 108933611, 108935722.
* (5-L-Glutamyl)-L-amino acid <=> 5-Oxoproline + L-Amino acid (R03749, EC 4.3.2.9). Catalysed by gamma-glutamylcyclotransferase: ggcta.
* Glutathione => Glutathione disulfide. Insulin + 2 Glutathione <=> Reduced insulin + Glutathione disulfide (R02824, EC 1.8.4.2). Catalysed by protein-disulfide reductase (glutathione): txndc12 (108923831).
* Glutathione => Glutathione disulfide. Lipid hydroperoxide + 2 Glutathione <=> Lipid + Glutathione disulfide + 2 H2O (R03167, EC 1.11.1.12). Catalysed by phospholipid-hydroperoxide glutathione peroxidase: gpx4a (108919780), 108921631.
* RX + Glutathione => R-S-Glutathione. RX + Glutathione <=> Halide + R-S-Glutathione (R03522, EC 2.5.1.18). Catalysed by glutathione S-transferase: gstt1a (108921883), 108923232, gsto1 (108927129), gstt2 (108927304), mgst2 (108930758), mgst3b (108931309), 108932794, gstt1b (108933321), gstr (108933346), mgst3a (108935134), mgst1 (108936439); glutathione S-transferase kappa 1: gstk1 (108924726); glutathione S-transferase P: 108920991, gstp1.2 (108938722); glutathione transferase: lancl1 (108922310), 108928928.
* R-S-Glutathione => R-S-Cysteinylglycine + L-Glutamate. R-S-Glutathione + H2O <=> R-S-Cysteinylglycine + L-Glutamate (R03916, EC 2.3.2.2). Catalysed by gamma-glutamyltranspeptidase / glutathione hydrolase: ggt7, ggt6; gamma-glutamyltranspeptidase / glutathione hydrolase / leukotriene-C4 hydrolase: ggt1a, ggt5a, ggt5b, 108933611, 108935722.
* R-S-Cysteinylglycine => S-Substituted L-cysteine + Glycine. R-S-Cysteinylglycine + H2O <=> S-Substituted L-cysteine + Glycine (R04951, EC 3.4.11.1, 3.4.11.2). Catalysed by leucyl aminopeptidase: 108940392; aminopeptidase N: anpep, anpeplb, 108941278, 108941302; cytosol aminopeptidase: lap3.
* S-Substituted L-cysteine + Acetyl-CoA => S-Substituted N-acetyl-L-cysteine. Acetyl-CoA + S-Substituted L-cysteine <=> CoA + S-Substituted N-acetyl-L-cysteine (R04950, EC 2.3.1.80). Catalysed by N-acetyltransferase 8: 108930887, 108935794, nat8l2 (108936586).
* Glutathione => Glutathione disulfide. Protein dithiol + Glutathione disulfide <=> Protein disulfide + 2 Glutathione (R03915, EC 1.8.4.2). Catalysed by protein-disulfide reductase (glutathione): txndc12.
* Glutathione <=> Cys-Gly + 5-Oxoproline (R11861, EC 4.3.2.7). Catalysed by glutathione-specific gamma-glutamylcyclotransferase: chac1 (108919483), 108930795, chac2 (108942699).
* Glutathione => Glutathione disulfide. 2 Glutathione + ROOH <=> Glutathione disulfide + H2O + ROH (R12578, EC 1.11.1.27). Catalysed by peroxiredoxin 6: 108923489, 108935117, 114911294.
* Spermidine => Spermine. S-Adenosylmethioninamine + Spermidine <=> 5'-Methylthioadenosine + Spermine (R02869, EC 2.5.1.22). Catalysed by spermine synthase: sms (108939723).
* Tryparedoxin => Tryparedoxin disulfide. 2'-Deoxyribonucleoside diphosphate + Tryparedoxin disulfide + H2O <=> Ribonucleoside diphosphate + Tryparedoxin (R08363, EC 1.17.4.1). Catalysed by ribonucleoside-diphosphate reductase subunit M1: rrm1 (108921253); ribonucleoside-diphosphate reductase subunit M2: rrm2b (108919262), rrm2 (108929424).
* Trypanothione => Trypanothione disulfide. 2'-Deoxyribonucleoside diphosphate + Trypanothione disulfide + H2O <=> Ribonucleoside diphosphate + Trypanothione (R08364, EC 1.17.4.1). Catalysed by ribonucleoside-diphosphate reductase subunit M1: rrm1; ribonucleoside-diphosphate reductase subunit M2: rrm2b, rrm2.
* NADP+ => NADPH. Isocitrate + NADP+ <=> 2-Oxoglutarate + CO2 + NADPH + H+ (R00267, EC 1.1.1.42). Catalysed by isocitrate dehydrogenase: idh1 (108922320), 108931696, idh2 (108941166).
* NADP+ => NADPH. 6-Phospho-D-gluconate + NADP+ <=> D-Ribulose 5-phosphate + CO2 + NADPH + H+ (R01528, EC 1.1.1.44). Catalysed by 6-phosphogluconate dehydrogenase: pgd (108923266).
* NADP+ => NADPH. beta-D-Glucose 6-phosphate + NADP+ <=> D-Glucono-1,5-lactone 6-phosphate + NADPH + H+ (R02736, EC 1.1.1.363, 1.1.1.49). Catalysed by glucose-6-phosphate 1-dehydrogenase: g6pd (108918556), 108939067.
* L-Ornithine => Putrescine. L-Ornithine <=> Putrescine + CO2 (R00670, EC 4.1.1.17). Catalysed by ornithine decarboxylase: odc1 (108923636).
* Putrescine => Spermidine. S-Adenosylmethioninamine + Putrescine <=> 5'-Methylthioadenosine + Spermidine (R01920, EC 2.5.1.16). Catalysed by spermidine synthase: srm (108934898).
* Cadaverine => Aminopropylcadaverine. S-Adenosylmethioninamine + Cadaverine <=> 5'-Methylthioadenosine + Aminopropylcadaverine (R08359, EC 2.5.1.16). Catalysed by spermidine synthase: srm.

## Compounds on the reference map, across all species
NADPH; NADP+; Acetyl-CoA; L-Glutamate; Glycine; Glutathione; Ascorbate; L-Ornithine; L-Cysteine; Glutathione disulfide; Putrescine; L-Amino acid; Spermidine; gamma-L-Glutamyl-L-cysteine; Spermine; RX; Cys-Gly; Cadaverine; 5-Oxoproline; Trypanothione; R-S-Glutathione; Trypanothione disulfide; Bis-gamma-glutamylcystine; (5-L-Glutamyl)-L-amino acid; Dehydroascorbate; S-Substituted L-cysteine; S-Substituted N-acetyl-L-cysteine; R-S-Cysteinylglycine; Glutathionylspermidine; Glutathionylspermine; Bis(glutathionyl)spermine; Bis(glutathionyl)spermine disulfide; Aminopropylcadaverine; Glutathionylaminopropylcadaverine; Homotrypanothione; Homotrypanothione disulfide; Tryparedoxin; Tryparedoxin disulfide

## Modules complete in this genome
* Glutathione biosynthesis, glutamate => glutathione (M00118)

## Related pathways
* Arginine biosynthesis; Alanine, aspartate and glutamate metabolism; Cysteine and methionine metabolism; Taurine and hypotaurine metabolism
